Bacillaene biosynthesis in Paenibacillus pini JCM 16418

Class: Antibiotic biosynthesis. Proteins placed by automatic annotation (unreviewed entries).

Other members. Genes: JCM16418_1317 (W7YFQ4), JCM16418_1326 (W7YRQ4), JCM16418_1329 (W7YY16), JCM16418_1334 (W7YY20)
